Organism: Ohtaekwangia koreensis. Proteins placed by automatic annotation (unreviewed entries).

Sub-pathway: L-tryptophan from chorismate
Step 2 of 5: anthranilate phosphoribosyltransferase (EC 2.4.2.18). Genes: trpD (SAMN05660236_5228, A0A1T5MES8)
  N-(5-phospho-beta-D-ribosyl)anthranilate + diphosphate = 5-phospho-alpha-D-ribose 1-diphosphate + anthranilate [RHEA:11768]
Step 3 of 5: phosphoribosylanthranilate isomerase (EC 5.3.1.24). Genes: trpF (SAMN05660236_5226, A0A1T5MEN2)
  N-(5-phospho-beta-D-ribosyl)anthranilate = 1-(2-carboxyphenylamino)-1-deoxy-D-ribulose 5-phosphate [RHEA:21540]
Step 4 of 5: indole-3-glycerol-phosphate synthase (EC 4.1.1.48). Genes: trpC (SAMN05660236_5227, A0A1T5MFG3)
  1-(2-carboxyphenylamino)-1-deoxy-D-ribulose 5-phosphate + H(+) = (1S,2R)-1-C-(indol-3-yl)glycerol 3-phosphate + CO2 + H2O [RHEA:23476]
Step 5 of 5: tryptophan synthase (EC 4.2.1.20). Genes: trpA (SAMN05660236_5224, A0A1T5MEW2), trpB (SAMN05660236_5225, A0A1T5MFL1)
  (1S,2R)-1-C-(indol-3-yl)glycerol 3-phosphate + L-serine = D-glyceraldehyde 3-phosphate + L-tryptophan + H2O [RHEA:10532]

Pathway: L-tryptophan biosynthesis (amino-acid biosynthesis) in Ohtaekwangia koreensis.
